Coenzyme F0 biosynthesis in Nocardia panacis

Class: Cofactor biosynthesis. Proteins placed by automatic annotation (unreviewed entries).

Member: 5-amino-6-(D-ribitylamino)uracil--L-tyrosine 4-hydroxyphenyl transferase (EC 2.5.1.147); 7,8-didemethyl-8-hydroxy-5-deazariboflavin synthase (EC 4.3.1.32). Genes: D5S18_13365 (A0A3A4K8V9)
  5-amino-6-(D-ribitylamino)uracil + L-tyrosine + S-adenosyl-L-methionine = 5-amino-5-(4-hydroxybenzyl)-6-(D-ribitylimino)-5,6-dihydrouracil + 2-iminoacetate + 5'-deoxyadenosine + L-methionine + H(+) [RHEA:55200]
  5-amino-5-(4-hydroxybenzyl)-6-(D-ribitylimino)-5,6-dihydrouracil + S-adenosyl-L-methionine = 7,8-didemethyl-8-hydroxy-5-deazariboflavin + 5'-deoxyadenosine + L-methionine + NH4(+) + H(+) [RHEA:55204]
